Shigella flexneri STLIN_8

Carbohydrate-active enzymes of this genome, by CAZy family (locus or protein name [GenBank protein]).
Taxonomy ID: 623
Lineage: cellular organisms; Bacteria; Pseudomonadati; Pseudomonadota; Gammaproteobacteria; Enterobacterales; Enterobacteriaceae; Shigella
Glycoside Hydrolases (GH) in 44 proteins; GlycosylTransferases (GT) in 43 proteins; Carbohydrate Esterases (CE) in 6 proteins; Carbohydrate-Binding Modules (CBM) in 9 proteins

GH1 (3): HZT12_11730 [UMV40813.1]; HZT12_05200 (AscB) [UMV39674.1]; HZT12_04300 (BglA) [UMV39514.1]
GH2 (2): HZT12_17880 (LacZ) [UMV41874.1]; HZT12_03225 (EbgA) [UMV39327.1]
GH3 (2): HZT12_14075 (NagZ) [UMV41199.1]; HZT12_08320 (BglX) [UMV40242.1]
GH4 (3): HZT12_21195 (MelA) [UMV42457.1]; HZT12_00105 [UMV38755.1]; HZT12_10540 (CelF) [UMV40618.1]
GH13 (4): HZT12_13075 (YcjM) [UMV41030.1]; HZT12_20580 (TreC) [UMV42346.1]; HZT12_09445 (AmyA) [UMV40423.1]; HZT12_00700 (MalS) [UMV38865.1]
GH23 (4): HZT12_19895 (SltY) [UMV42224.1]; HZT12_13815 (EmtA) [UMV41151.1]; HZT12_03875 (MltC) [UMV42828.1]; HZT12_05975 (MltF) [UMV39809.1]
GH23+CBM50+CBM50 (1): HZT12_18790 (MltD) [UMV42026.1]
GH24 (3): HZT12_12745 (RrrD) [UMV40973.1]; HZT12_11565 [UMV40789.1]; HZT12_11280 [UMV40741.1]
GH25 (1): HZT12_08470 [UMV40268.1]
GH31 (1): HZT12_00240 (YicI) [UMV38780.1]
GH37 (2): HZT12_13795 (TreA) [UMV41147.1]; HZT12_00960 (TreF) [UMV38911.1]
GH38 (1): HZT12_16135 (MngB) [UMV41568.1]
GH63 (1): HZT12_03200 (YgjK) [UMV39323.1]
GH65 (1): HZT12_13040 (YcjT) [UMV41023.1]
GH73 (1): HZT12_14200 (FlgJ) [UMV41224.1]
GH77 (1): HZT12_01500 (MalQ) [UMV39005.1]
GH102 (1): HZT12_04720 (MltA) [UMV39587.1]
GH103 (1): HZT12_05275 (MltB) [UMV39688.1]
GH104 (1): HZT12_07120 [UMV40020.1]
GH186 (2): HZT12_14360 (MdoG) [UMV41255.1]; HZT12_12525 (OpgD) [UMV40936.1]
GHnc (3): HZT12_23490 [UMV43054.1]; HZT12_00705 [UMV38866.1]; HZT12_14125 (YceG) [UMV41209.1]
GT2 (10): HZT12_14355 (MdoH) [UMV41254.1]; HZT12_14485 (PgaC) [UMV41275.1]; HZT12_17800 [UMV41860.1]; HZT12_07695 (ArnC) [UMV40127.1]; HZT12_08805 [UMV40328.1]; HZT12_04085 [UMV39477.1]; HZT12_08680 (WcaE) [UMV40304.1]; HZT12_08660 (WcaA) [UMV40300.1]; HZT12_08795 [UMV40326.1]; HZT12_00440 (WaaH) [UMV38818.1]
GT4 (5): HZT12_08735 (WcaL) [UMV40314.1]; HZT12_08785 [UMV40324.1]; HZT12_08670 (WcaC) [UMV40302.1]; HZT12_08705 (WcaI) [UMV40308.1]; HZT12_00375 [UMV38805.1]
GT5 (1): HZT12_01430 (GlgA) [UMV38993.1]
GT8 (3): HZT12_00390 [UMV38808.1]; HZT12_00400 [UMV38810.1]; HZT12_00385 (WaaO) [UMV38807.1]
GT9 (3): HZT12_00370 (RfaQ) [UMV38804.1]; HZT12_00415 (RfaC) [UMV38813.1]; HZT12_00420 (RfaF) [UMV38814.1]
GT19 (1): HZT12_18940 (LpxB) [UMV42049.1]
GT20 (1): HZT12_09635 (OtsA) [UMV40451.1]
GT25 (1): HZT12_00405 [UMV38811.1]
GT26 (1): HZT12_22795 (RffM) [UMV42729.1]
GT28 (1): HZT12_19390 (MurG) [UMV42136.1]
GT30 (1): HZT12_00365 (WaaA) [UMV38803.1]
GT35 (2): HZT12_01435 (GlgP) [UMV38994.1]; HZT12_01495 (MalP) [UMV39004.1]
GT51 (4): HZT12_19105 (MrcB) [UMV42081.1]; HZT12_01600 (MrcA) [UMV39025.1]; HZT12_06170 (PbpC) [UMV39848.1]; HZT12_02530 (MtgA) [UMV39199.1]
GT56 (1): HZT12_22805 (RffT) [UMV42731.1]
GT83 (1): HZT12_07680 (ArnT) [UMV40124.1]
GT107+GT107 (1): HZT12_04115 [UMV39483.1]
GT119 (2): HZT12_19395 (FtsW) [UMV42137.1]; HZT12_16615 (MrdB) [UMV41644.1]
GT120 (1): HZT12_22800 (WzyE) [UMV42730.1]
GT121 (1): HZT12_00410 [UMV38812.1]
GTnc (2): HZT12_04090 [UMV39478.1]; HZT12_04080 [UMV39476.1]
CE4+GH153 (1): HZT12_14480 (PgaB) [UMV41274.1]
CE8 (1): HZT12_15930 [UMV41536.1]
CE9 (2): HZT12_16435 (NagA) [UMV41620.1]; HZT12_02910 (NagA) [UMV39268.1]
CE11 (1): HZT12_19360 (LpxC) [UMV42130.1]
CEnc (1): HZT12_10545 (ChbG) [UMV40619.1]
CBM5+CBM5+CBM5+CBM5+CBM5+GH18 (1): HZT12_01905 (ChiA) [UMV39084.1]
CBM34+GH13 (1): HZT12_17615 (MalZ) [UMV41827.1]
CBM48+GH13 (2): HZT12_01415 (GlgB) [UMV38990.1]; HZT12_01420 (GlgX) [UMV38991.1]
CBM50 (4): HZT12_09900 (MepM) [UMV40499.1]; HZT12_05065 (NlpD) [UMV39649.1]; HZT12_04485 [UMV39549.1]; HZT12_05450 (KbP) [UMV39716.1]